ROS detoxification in Bacillus altitudinis 41KF2b
Subsystem of AGORA2 Bacillus altitudinis 41KF2b, a genome-scale metabolic model of Bacillus altitudinis 41KF2b, version 2.01. It holds 3 reactions and 10 genes.

1. Superoxide Dismutase (SPODM), EC 1.15.1.1
   2 H+ + 2 superoxide -> Hydrogen peroxide + O2  (cytosol)
   Genes: g.239788.CDS.2234 or g.239788.CDS.2258 or g.239788.CDS.2583

2. hydrogen peroxide reductase (thioredoxin) (THIORDXi), EC 1.11.1.7
   Hydrogen peroxide + Reduced thioredoxin -> 2 H2O + Oxidized thioredoxin  (cytosol)
   Genes: g.239788.CDS.3842 or g.239788.CDS.1305 or g.239788.CDS.3063 or g.239788.CDS.1104

3. Hydrogen-Peroxide:Hydrogen-Peroxide Oxidoreductase Ec:1.11.1.6 (r0010)
   2 Hydrogen peroxide -> 2 H2O + O2  (cytosol)
   Genes: (g.239788.CDS.3135 or g.239788.CDS.2935 or g.239788.CDS.2164) or (g.239788.CDS.2164 or g.239788.CDS.2935 or g.239788.CDS.3135)

Genes: g.239788.CDS.2234, g.239788.CDS.2258, g.239788.CDS.2583, g.239788.CDS.3842, g.239788.CDS.1305, g.239788.CDS.3063, g.239788.CDS.1104, g.239788.CDS.3135, g.239788.CDS.2935, g.239788.CDS.2164